Alpha-ribazole biosynthesis in Actinopolyspora xinjiangensis

Class: Nucleoside biosynthesis. Proteins placed by automatic annotation (unreviewed entries).

Sub-pathway: alpha-ribazole from 5,6-dimethylbenzimidazole
Step 1 of 2: nicotinate-nucleotide--dimethylbenzimidazole phosphoribosyltransferase (EC 2.4.2.21). Genes: cobT (SAMN04487905_10528, A0A1H0TFC1)
  5,6-dimethylbenzimidazole + nicotinate beta-D-ribonucleotide = alpha-ribazole 5'-phosphate + nicotinate + H(+) [RHEA:11196]
